# Amino acid metabolism > biosynthesis > glutamate family > glutamate-derived amino acids > ornithine > N2-acetylornithine:glutamate acetyltransferase

Organism: Prasinoderma coloniale
Source: MapMan bin assignment (PLAZA 5.0)

Genes assigned to this bin (1):
- PRCOL_00001324

Identifier: 4.1.1.1.1.5
Parent bin: Amino acid metabolism > biosynthesis > glutamate family > glutamate-derived amino acids > ornithine
